Organism: Hoyosella altamirensis. Proteins placed by automatic annotation (unreviewed entries).

Sub-pathway: pyridoxal 5'-phosphate from pyridoxine 5'-phosphate
Step 1 of 1: pyridoxal 5'-phosphate synthase (EC 1.4.3.5). Genes: pdxH (FHU29_003822, A0A839RTX7)
  pyridoxine 5'-phosphate + O2 = pyridoxal 5'-phosphate + H2O2 [RHEA:15149]
  pyridoxamine 5'-phosphate + O2 + H2O = pyridoxal 5'-phosphate + H2O2 + NH4(+) [RHEA:15817]

Pathway: pyridoxal 5'-phosphate salvage (cofactor metabolism) in Hoyosella altamirensis.
